Bacterial secretion system - Bremerella volcania
KEGG pathway bvo03070
Organism: Bremerella volcania (Prokaryotes > Bacteria > Planctomycetota > Bremerella)
The steps and any description are KEGG's general ones. This genome's genes are matched to them by orthology.
Class: Environmental Information Processing > Membrane transport

Gram-negative bacteria secrete a wide range of proteins whose functions include biogenesis of organelles, such as pilli and flagella, nutrient acquisition, virulence, and efflux of drugs and other toxins. Six distinct secretion systems have been shown to mediate protein export through the inner and outer membranes of Gram-negative bacteria. These pathways are highly conserved throughout the Gram-negative bacterial species. In Gram-positive bacteria, secreted proteins are commonly translocated across the single membrane by the Sec pathway or the two-arginine (Tat) pathway.

## Genes
pulD (Pan97_32290): Type II secretion system protein D precursor [K02453]
Pan97_41220: outer membrane porin HofQ [K02453]
gspF_4 (Pan97_49450): Putative type II secretion system protein F [K02455]
epsF_4 (Pan97_49460): Type II secretion system protein F [K02455]
xcpT_7 (Pan97_32050): Type II secretion system protein G precursor [K02456]
epsG (Pan97_32220): Type II secretion system protein G precursor [K02456]
pilE_2 (Pan97_43490): Fimbrial protein precursor [K02456]
Pan97_32240: hypothetical protein [K02458]
epsE_1 (Pan97_03090): Type II secretion system protein E [K02454; EC 7.4.2.8]
xpsE_2 (Pan97_12400): Type II secretion system protein E [K02454; EC 7.4.2.8]
Pan97_19070: bifunctional preprotein translocase subunit SecD/SecF [K12257]
Pan97_48330: preprotein translocase subunit SecE [K03073]
Pan97_35540: preprotein translocase subunit SecG [K03075]
secY (Pan97_48020): Protein translocase subunit SecY [K03076]
Pan97_19060: preprotein translocase subunit YajC [K03210]
yidC (Pan97_30860): Membrane protein insertase YidC [K03217]
Pan97_11080: preprotein translocase subunit SecA [K03070; EC 7.4.2.8]
Pan97_20370: preprotein translocase subunit SecA [K03070; EC 7.4.2.8]
ftsY (Pan97_13510): Signal recognition particle receptor FtsY [K03110]
ffh_1 (Pan97_43400): Signal recognition particle protein [K03106; EC 3.6.5.4]
ffh_2 (Pan97_43410): Signal recognition particle protein [K03106; EC 3.6.5.4]
Pan97_22790: twin arginine translocase protein A [K03116]
Pan97_22800: sec-independent translocase [K03116]
tatC2 (Pan97_18570): Sec-independent protein translocase protein TatCy [K03118]
Pan97_08270: Phage-related baseplate assembly protein [K11904]
Pan97_08280: hypothetical protein [K11903]
Pan97_08000: hypothetical protein [K11892]
clpB_1 (Pan97_08180): Chaperone protein ClpB [K11907]
